L-serine biosynthesis in Frankliniella occidentalis

Class: Amino-acid biosynthesis. Proteins placed by automatic annotation (unreviewed entries).

Other members. Genes: LOC113214949 (A0A6J1TAF0)
